Nicotinate and nicotinamide metabolism - Devosia algicola
KEGG pathway dag00760
Organism: Devosia algicola (Prokaryotes > Bacteria > Alphaproteobacteria > Devosia)
The steps and any description are KEGG's general ones. This genome's genes are matched to them by orthology.
Class: Metabolism > Metabolism of cofactors and vitamins

[Reactions]
  Nicotinate D-ribonucleotide <=> Deamino-NAD+. ATP + Nicotinate D-ribonucleotide <=> Diphosphate + Deamino-NAD+ (R03005, EC 2.7.7.18). Catalysed by nicotinate-nucleotide adenylyltransferase: PSQ19_12215.
  Succinate semialdehyde => Succinate. Succinate semialdehyde + NAD+ + H2O <=> Succinate + NADH + H+ (R00713, EC 1.2.1.16). Catalysed by succinate-semialdehyde dehydrogenase / glutarate-semialdehyde dehydrogenase: PSQ19_07980.
  Succinate semialdehyde => Succinate. Succinate semialdehyde + NADP+ + H2O <=> Succinate + NADPH + H+ (R00714, EC 1.2.1.16, 1.2.1.79). Catalysed by succinate-semialdehyde dehydrogenase / glutarate-semialdehyde dehydrogenase: PSQ19_07980.
  Nicotinate D-ribonucleotide <=> Nicotinate. Nicotinate D-ribonucleotide + Diphosphate + ADP + Orthophosphate <=> Nicotinate + 5-Phospho-alpha-D-ribose 1-diphosphate + ATP + H2O + H+ (R01724, EC 6.3.4.21). Catalysed by nicotinate phosphoribosyltransferase: pncB (PSQ19_15055).
  Nicotinate D-ribonucleotide => Nicotinate D-ribonucleoside. Nicotinate D-ribonucleotide + H2O <=> Nicotinate D-ribonucleoside + Orthophosphate (R03346, EC 3.1.3.5). Catalysed by 5'/3'-nucleotidase: surE (PSQ19_04235); 5'-nucleotidase / UDP-sugar diphosphatase: PSQ19_09085.
  Nicotinate D-ribonucleoside <=> Nicotinate. Nicotinate D-ribonucleoside + Orthophosphate <=> Nicotinate + alpha-D-Ribose 1-phosphate + H+ (R02295, EC 2.4.2.1). Catalysed by purine-nucleoside phosphorylase: PSQ19_16595; purine-nucleoside phosphorylase: deoD (PSQ19_13105).
  Deamino-NAD+ => Nicotinate D-ribonucleotide. Deamino-NAD+ + H2O <=> AMP + Nicotinate D-ribonucleotide (R03004, EC 3.6.1.9). Catalysed by nucleoside triphosphate diphosphatase: mazG (PSQ19_03990).
  NAD+ => Nicotinamide D-ribonucleotide. NAD+ + H2O <=> AMP + Nicotinamide D-ribonucleotide (R00103, EC 3.6.1.9). Catalysed by nucleoside triphosphate diphosphatase: mazG.
  Nicotinamide D-ribonucleotide <=> NAD+. ATP + Nicotinamide D-ribonucleotide <=> Diphosphate + NAD+ (R00137, EC 2.7.7.18). Catalysed by nicotinate-nucleotide adenylyltransferase: PSQ19_12215.
  NAD+ <=> NADP+. NADPH + NAD+ + H+ <=> NADP+ + NADH + H+ (R13176, EC 7.1.1.1). Catalysed by proton-translocating NAD(P)+ transhydrogenase subunit alpha: PSQ19_09930; proton-translocating NAD(P)+ transhydrogenase subunit beta: PSQ19_09925.
  Nicotinamide D-ribonucleotide => Nicotinate D-ribonucleotide. Nicotinamide D-ribonucleotide + H2O <=> Nicotinate D-ribonucleotide + Ammonia (R02322, EC 3.5.1.42). Catalysed by nicotinamide-nucleotide amidase: PSQ19_04040.
  Nicotinamide D-ribonucleotide => Nicotinamide-beta-riboside. Nicotinamide D-ribonucleotide + H2O <=> Nicotinamide-beta-riboside + Orthophosphate (R02323, EC 3.1.3.5). Catalysed by 5'/3'-nucleotidase: surE; 5'-nucleotidase / UDP-sugar diphosphatase: PSQ19_09085.
  Nicotinamide-beta-riboside <=> Nicotinamide. Nicotinamide-beta-riboside + Orthophosphate <=> Nicotinamide + alpha-D-Ribose 1-phosphate (R02294, EC 2.4.2.1). Catalysed by purine-nucleoside phosphorylase: PSQ19_16595; purine-nucleoside phosphorylase: deoD.
